L-valine biosynthesis in Desulfofundulus salinus

Class: Amino-acid biosynthesis. Proteins placed by automatic annotation (unreviewed entries).

Sub-pathway: L-valine from pyruvate
Step 1 of 4: acetolactate synthase (EC 2.2.1.6). Genes: ilvB (D7024_03300, A0A494WS29), ilvN (D7024_03305, A0A494WS35), ilvN (D7024_03155, A0A494WT17), ilvB (D7024_03315, A0A494WT39)
  2 pyruvate + H(+) = (2S)-2-acetolactate + CO2 [RHEA:25249]
Step 2 of 4: ketol-acid reductoisomerase (NADP(+)) (EC 1.1.1.86); ketol-acid reductoisomerase [NAD(P)(+)] (EC 1.1.1.383). Genes: ilvC (D7024_03310, A0A494WZJ8)
  (2R)-2,3-dihydroxy-3-methylbutanoate + NADP(+) = (2S)-2-acetolactate + NADPH + H(+) [RHEA:22068]
  (2R,3R)-2,3-dihydroxy-3-methylpentanoate + NADP(+) = (S)-2-ethyl-2-hydroxy-3-oxobutanoate + NADPH + H(+) [RHEA:13493]
Step 3 of 4: dihydroxy-acid dehydratase (EC 4.2.1.9). Genes: ilvD (D7024_03295, A0A494WYU5)
  (2R)-2,3-dihydroxy-3-methylbutanoate = 3-methyl-2-oxobutanoate + H2O [RHEA:24809]
  (2R,3R)-2,3-dihydroxy-3-methylpentanoate = (S)-3-methyl-2-oxopentanoate + H2O [RHEA:27694]
Step 4 of 4: branched-chain-amino-acid transaminase (EC 2.6.1.42). Genes: ilvE (D7024_03290, A0A494WS47)
  L-isoleucine + 2-oxoglutarate = (S)-3-methyl-2-oxopentanoate + L-glutamate [RHEA:24801]
  L-leucine + 2-oxoglutarate = 4-methyl-2-oxopentanoate + L-glutamate [RHEA:18321]
  L-valine + 2-oxoglutarate = 3-methyl-2-oxobutanoate + L-glutamate [RHEA:24813]
